Trehalose biosynthesis in Citrobacter telavivensis

Class: Glycan biosynthesis. Proteins placed by automatic annotation (unreviewed entries).

Member: alpha,alpha-trehalose-phosphate synthase (UDP-forming) (EC 2.4.1.15). Genes: otsA (GBB84_11710, A0A6L5EA38)
  D-glucose 6-phosphate + UDP-alpha-D-glucose = alpha,alpha-trehalose 6-phosphate + UDP + H(+) [RHEA:18889]
Member: trehalose-phosphatase (EC 3.1.3.12). Genes: otsB (GBB84_11715, A0A6L5E810)
  alpha,alpha-trehalose 6-phosphate + H2O = alpha,alpha-trehalose + phosphate [RHEA:23420]
